Carbohydrate-active enzymes of one genome, by CAZy family (locus or protein name [GenBank protein]).
Glycoside Hydrolases (GH) in 48 proteins; GlycosylTransferases (GT) in 47 proteins; Polysaccharide Lyases (PL) in 7 proteins; Carbohydrate Esterases (CE) in 2 proteins; Auxiliary Activitys (AA) in 1 proteins; Carbohydrate-Binding Modules (CBM) in 8 proteins

GH3 (5): HBB04_00871 (Xyl3a_3) [QIQ70520.1]; HBB04_00702 (NagZ) [QIQ70351.1]; HBB04_00470 (Xyl3a_1) [QIQ70126.1]; HBB04_00567 (Xyl3a_2) [QIQ70222.1]; HBB04_03859 [QIQ73454.1]
GH10 (1): HBB04_02071 (CeX) [QIQ71690.1]
GH13 (4): HBB04_00428 (TreY) [QIQ70084.1]; HBB04_00061 (Glge2) [QIQ69721.1]; HBB04_00286 [QIQ69945.1]; HBB04_00062 (TreS) [QIQ69722.1]
GH15 (2): HBB04_00419 [QIQ70075.1]; HBB04_05072 [QIQ74651.1]
GH17+GT2 (1): HBB04_01300 (AcsaB) [QIQ70936.1]
GH18+CBM12 (1): HBB04_02326 (ChiD) [QIQ71935.1]
GH19 (4): HBB04_04914 [QIQ74494.1]; HBB04_04651 [QIQ74235.1]; HBB04_03648 [QIQ73246.1]; HBB04_02146 [QIQ71756.1]
GH23 (4): HBB04_01442 (Mltd_2) [QIQ71077.1]; HBB04_01362 (Mltf_1) [QIQ70998.1]; HBB04_00715 (SlT) [QIQ70364.1]; HBB04_04790 (Mltf_2) [QIQ74370.1]
GH23+CBM50+CBM50+CBM50 (1): HBB04_00894 (Mltd_1) [QIQ70543.1]
GH24 (1): HBB04_02508 [QIQ72115.1]
GH25 (1): HBB04_05283 (AcM) [QIQ74860.1]
GH32 (1): HBB04_02891 (SacA) [QIQ72492.1]
GH33 (1): HBB04_04399 [QIQ73984.1]
GH39 (1): HBB04_00726 [QIQ70375.1]
GH68 (3): HBB04_04833 (Sacb_1) [QIQ74413.1]; HBB04_05137 (Sacb_2) [QIQ74716.1]; HBB04_05281 (SacB) [QIQ74858.1]
GH73 (1): HBB04_04439 (FlgJ) [QIQ74024.1]
GH77 (1): HBB04_00427 (MalQ) [QIQ70083.1]
GH102 (1): HBB04_01763 (MltA) [QIQ71396.1]
GH103 (3): HBB04_01199 (Mltb_1) [QIQ70839.1]; HBB04_03447 (Mltb_2) [QIQ73045.1]; HBB04_03454 (Mltb_3) [QIQ73052.1]
GH128 (1): HBB04_00467 [QIQ70123.1]
GH186 (3): HBB04_02715 (Mdod_1) [QIQ72316.1]; HBB04_04659 (Mdod_2) [QIQ74243.1]; HBB04_03131 (MdoG) [QIQ72731.1]
GHnc (4): HBB04_01175 [QIQ70815.1]; HBB04_05326 (Virb1) [QIQ74903.1]; HBB04_01014 (MltG) [QIQ70657.1]; HBB04_03448 (Rlpa_1) [QIQ73046.1]
GT2 (12): HBB04_00646 [QIQ70295.1]; HBB04_00642 [QIQ70291.1]; HBB04_00243 (ArnC) [QIQ69902.1]; HBB04_04949 [QIQ74529.1]; HBB04_04443 [QIQ74028.1]; HBB04_03132 (OpgH) [QIQ72732.1]; HBB04_03187 [QIQ72787.1]; HBB04_01701 (WfgD) [QIQ71335.1]; HBB04_01571 (Alg8) [QIQ71206.1]; HBB04_01492 (Epse_1) [QIQ71127.1]; HBB04_01706 [QIQ71340.1]; HBB04_01713 (Epse_3) [QIQ71347.1]
GT2+GT2 (3): HBB04_04442 (Epse_4) [QIQ74027.1]; HBB04_01710 (Epse_2) [QIQ71344.1]; HBB04_01705 (HyaD) [QIQ71339.1]
GT4 (9): HBB04_00648 (Msha_1) [QIQ70297.1]; HBB04_00727 (PimA) [QIQ70376.1]; HBB04_00725 (Msha_2) [QIQ70374.1]; HBB04_00647 (MfpsA) [QIQ70296.1]; HBB04_00728 (Gtf1) [QIQ70377.1]; HBB04_00649 (PimB) [QIQ70298.1]; HBB04_03277 (BshA) [QIQ72877.1]; HBB04_03270 (RfaG) [QIQ72870.1]; HBB04_01638 (MgtA) [QIQ71273.1]
GT5 (1): HBB04_00425 (GlgA) [QIQ70081.1]
GT9 (2): HBB04_03269 (RfaC) [QIQ72869.1]; HBB04_03268 (RfaF) [QIQ72868.1]
GT19 (1): HBB04_01276 (LpxB) [QIQ70912.1]
GT28 (1): HBB04_03758 (MurG) [QIQ73353.1]
GT30 (1): HBB04_03290 (WaaA) [QIQ72890.1]
GT35 (1): HBB04_03128 (MalP) [QIQ72728.1]
GT51 (4): HBB04_03423 (PbpC) [QIQ73021.1]; HBB04_03157 (MrcA) [QIQ72757.1]; HBB04_01809 (MrcB) [QIQ71437.1]; HBB04_02296 (MtgA) [QIQ71905.1]
GT73 (1): HBB04_00069 [QIQ69729.1]
GT83 (1): HBB04_00246 (Arnt_1) [QIQ69905.1]
GT104 (1): HBB04_04222 [QIQ73816.1]
GT119 (2): HBB04_03446 (MrdB) [QIQ73044.1]; HBB04_03757 (FtsW) [QIQ73352.1]
GT138 (2): HBB04_04920 (Avrb_2) [QIQ74500.1]; HBB04_00317 (Avrb_1) [QIQ69975.1]
GTnc (4): HBB04_00014 [QIQ69674.1]; HBB04_00434 [QIQ70090.1]; HBB04_04417 [QIQ74002.1]; HBB04_01616 [QIQ71251.1]
PL1 (2): HBB04_03867 [QIQ73462.1]; HBB04_04022 (PnL) (fragment) [QIQ73616.1]
PL5 (1): HBB04_01577 (AlgL) [QIQ71212.1]
PL7 (2): HBB04_00792 (Alya_1) [QIQ70441.1]; HBB04_03256 (Alya_2) [QIQ72856.1]
PL8 (1): HBB04_04097 (CslA) [QIQ73691.1]
PL9 (1): HBB04_01794 (PelL) [QIQ71427.1]
CE4 (1): HBB04_00839 (Pgda_1) [QIQ70488.1]
CE11 (1): HBB04_03764 (LpxC) [QIQ73359.1]
AA10 (1): HBB04_00314 (GbpA) [QIQ69972.1]
CBM48+GH13 (3): HBB04_00063 (GlgB) [QIQ69723.1]; HBB04_00430 (GlgX) [QIQ70086.1]; HBB04_00426 (TreZ) [QIQ70082.1]
CBM50 (3): HBB04_01259 (NlpD) [QIQ70895.1]; HBB04_03322 (Amic_2) [QIQ72922.1]; HBB04_02778 [QIQ72379.1]

Together, these records describe Pseudomonas coronafaciens X-1.